Organism: Rhodococcus pyridinivorans. Proteins placed by automatic annotation (unreviewed entries).

Member: trehalose-phosphatase (EC 3.1.3.12). Genes: otsB (INP59_12135, A0A7M2XTK3)
  alpha,alpha-trehalose 6-phosphate + H2O = alpha,alpha-trehalose + phosphate [RHEA:23420]
Other members. Genes: treZ (INP59_13710, A0A7M2XH40)

Pathway: trehalose biosynthesis (glycan biosynthesis) in Rhodococcus pyridinivorans.
